Organism: Pseudomassariella vexata. Proteins placed by automatic annotation (unreviewed entries).

Sub-pathway: L-alpha-aminoadipate from 2-oxoglutarate
Step 1 of 5: homocitrate synthase (EC 2.3.3.14). Genes: BCR38DRAFT_416000 (A0A1Y2EIK2)
  acetyl-CoA + 2-oxoglutarate + H2O = (2R)-homocitrate + CoA + H(+) [RHEA:12929]
Step 3 of 5: homoaconitate hydratase (EC 4.2.1.36). Genes: BCR38DRAFT_418557 (A0A1Y2EKA4)
  (2R,3S)-homoisocitrate = cis-homoaconitate + H2O [RHEA:15485]

Sub-pathway: L-lysine from L-alpha-aminoadipate (fungal route)
Step 1 of 3: L-aminoadipate-semialdehyde dehydrogenase (EC 1.2.1.31); L-2-aminoadipate reductase (EC 1.2.1.95). Genes: BCR38DRAFT_451532 (A0A1Y2DA44)
  (S)-2-amino-6-oxohexanoate + NAD(+) + H2O = L-2-aminoadipate + NADH + 2 H(+) [RHEA:12308]
  (S)-2-amino-6-oxohexanoate + AMP + diphosphate + NADP(+) = L-2-aminoadipate + NADPH + ATP + H(+) [RHEA:46936]
  (S)-2-amino-6-oxohexanoate + NADP(+) + H2O = L-2-aminoadipate + NADPH + 2 H(+) [RHEA:12304]
Step 3 of 3: saccharopine dehydrogenase (NAD(+), L-lysine-forming) (EC 1.5.1.7). Genes: BCR38DRAFT_461378 (A0A1Y2DDG1)
  L-saccharopine + NAD(+) + H2O = L-lysine + 2-oxoglutarate + NADH + H(+) [RHEA:12440]

Pathway: L-lysine biosynthesis via AAA pathway (amino-acid biosynthesis) in Pseudomassariella vexata.
